2-Oxocarboxylic acid metabolism in Tetrapisispora phaffii
Subsystem of ecModel_batch_improved (Yeast-Species-GEMs, ec_Tetrapisispora_phaffii_GEM), a genome-scale metabolic model of Tetrapisispora phaffii. It holds 143 reactions and 34 genes.

1. 2-methylcitrate synthase (r_0028), EC 2.3.3.1
   H2O + oxaloacetate + propionyl-CoA → 2-methylcitrate + CoA + H+  (mitochondrion)
   Genes: G8C230_TETPH

2. homocitrate synthase (r_0543), EC 2.3.3.14
   2-oxoglutarate + acetyl-CoA + H2O → CoA + H+ + homocitrate  (nucleus)
   Genes: G8C264_TETPH

3. 2-oxo-4-methyl-3-carboxypentanoate decarboxylation (arm) (arm_r_0030)
   (2S)-2-isopropyl-3-oxosuccinate + H+ → pmet_r_0030  (mitochondrion)
   Genes: G8BQ96_TETPH or G8BQZ4_TETPH

4. 2-oxo-4-methyl-3-carboxypentanoate decarboxylation (No1) (r_0030No1)
   2.2474e-07 prot_G8BQ96 [cytoplasm] + pmet_r_0030 [mitochondrion] → 4-methyl-2-oxopentanoate [mitochondrion] + CO2 [mitochondrion]
   Genes: G8BQ96_TETPH

5. leucine transaminase (reversible) (arm) (arm_r_0700_REV)
   4-methyl-2-oxopentanoate + L-glutamate → pmet_r_0700_REV  (mitochondrion)
   Genes: G8BQ96_TETPH or G8BQZ4_TETPH

6. leucine transaminase (reversible) (No1) (r_0700_REVNo1)
   2.584e-07 prot_G8BQ96 [cytoplasm] + pmet_r_0700_REV [mitochondrion] → 2-oxoglutarate [mitochondrion] + L-leucine [mitochondrion]
   Genes: G8BQ96_TETPH

7. L-alanine transaminase (r_0674), EC 2.6.1.2
   2-oxoglutarate + L-alanine → L-glutamate + pyruvate  (mitochondrion)
   Genes: G8BMY5_TETPH or G8BYF6_TETPH

8. acteylornithine transaminase (r_0118), EC 2.6.1.11
   2-acetamido-5-oxopentanoate + L-glutamate → 2-oxoglutarate + N(2)-acetyl-L-ornithine  (mitochondrion)
   Genes: G8C2D2_TETPH

9. L-erythro-4-hydroxyglutamate:2-oxoglutarate aminotransferase (r_0682), EC 2.6.1.1
   2-oxoglutarate + erythro-4-hydroxy-L-glutamic acid → 4-hydroxy-2-oxoglutarate + L-glutamate  (mitochondrion)
   Genes: G8BW78_TETPH

10. aspartate transaminase (r_0217), EC 2.6.1.1
   L-glutamate + oxaloacetate → 2-oxoglutarate + L-aspartate  (mitochondrion)
   Genes: G8BW78_TETPH

11. homocitrate synthase (r_1838), EC 2.3.3.14
   2-oxoglutarate + acetyl-CoA + H2O → CoA + H+ + homocitrate  (mitochondrion)
   Genes: G8C264_TETPH

12. 2-methylcitrate dehydratase (No1) (r_0027No1)
   homocitrate [mitochondrion] + 0.00011111 prot_G8BZZ4 [cytoplasm] → but-1-ene-1,2,4-tricarboxylic acid [mitochondrion] + H2O [mitochondrion]
   Genes: G8BZZ4_TETPH

13. homoacontinate hydratase (arm) (arm_r_0542)
   but-1-ene-1,2,4-tricarboxylic acid + H2O → pmet_r_0542  (mitochondrion)
   Genes: G8BZK2_TETPH or G8BS05_TETPH or G8BZZ4_TETPH

14. homoacontinate hydratase (No1) (r_0542No1)
   0.00037037 prot_G8BZK2 [cytoplasm] + pmet_r_0542 [mitochondrion] → homoisocitrate [mitochondrion]
   Genes: G8BZK2_TETPH

15. homoisocitrate dehydrogenase (r_0545), EC 1.1.1.87
   homoisocitrate + NAD → 2-oxoadipic acid + CO2 + H+ + NADH  (mitochondrion)
   Genes: G8BRW7_TETPH

16. homoacontinate hydratase (reversible) (arm) (arm_r_0542_REV)
   homoisocitrate → pmet_r_0542_REV  (mitochondrion)
   Genes: G8BZK2_TETPH or G8BS05_TETPH or G8BZZ4_TETPH

17. homoacontinate hydratase (reversible) (No1) (r_0542_REVNo1)
   1.382e-10 prot_G8BZK2 [cytoplasm] + pmet_r_0542_REV [mitochondrion] → but-1-ene-1,2,4-tricarboxylic acid [mitochondrion] + H2O [mitochondrion]
   Genes: G8BZK2_TETPH

18. 2-methylcitrate dehydratase (reversible) (No1) (r_0027_REVNo1)
   but-1-ene-1,2,4-tricarboxylic acid [mitochondrion] + H2O [mitochondrion] + 0.00011111 prot_G8BZZ4 [cytoplasm] → homocitrate [mitochondrion]
   Genes: G8BZZ4_TETPH

19. homoacontinate hydratase (reversible) (No2) (r_0542_REVNo2)
   1.382e-10 prot_G8BS05 [cytoplasm] + pmet_r_0542_REV [mitochondrion] → but-1-ene-1,2,4-tricarboxylic acid [mitochondrion] + H2O [mitochondrion]
   Genes: G8BS05_TETPH

20. homoacontinate hydratase (reversible) (No3) (r_0542_REVNo3)
   0.00011111 prot_G8BZZ4 [cytoplasm] + pmet_r_0542_REV [mitochondrion] → but-1-ene-1,2,4-tricarboxylic acid [mitochondrion] + H2O [mitochondrion]
   Genes: G8BZZ4_TETPH

21. homoacontinate hydratase (No2) (r_0542No2)
   0.00037037 prot_G8BS05 [cytoplasm] + pmet_r_0542 [mitochondrion] → homoisocitrate [mitochondrion]
   Genes: G8BS05_TETPH

22. homoacontinate hydratase (No3) (r_0542No3)
   0.00011111 prot_G8BZZ4 [cytoplasm] + pmet_r_0542 [mitochondrion] → homoisocitrate [mitochondrion]
   Genes: G8BZZ4_TETPH

23. isoleucine transaminase (arm) (arm_r_0664)
   2-oxoglutarate + L-isoleucine → pmet_r_0664  (mitochondrion)
   Genes: G8BQ96_TETPH or G8BQZ4_TETPH

24. isoleucine transaminase (No1) (r_0664No1)
   2.584e-07 prot_G8BQ96 [cytoplasm] + pmet_r_0664 [mitochondrion] → (S)-3-methyl-2-oxopentanoate [mitochondrion] + L-glutamate [mitochondrion]
   Genes: G8BQ96_TETPH

25. isoleucine transaminase (reversible) (arm) (arm_r_0664_REV)
   (S)-3-methyl-2-oxopentanoate + L-glutamate → pmet_r_0664_REV  (mitochondrion)
   Genes: G8BQ96_TETPH or G8BQZ4_TETPH

26. isoleucine transaminase (reversible) (No1) (r_0664_REVNo1)
   2.584e-07 prot_G8BQ96 [cytoplasm] + pmet_r_0664_REV [mitochondrion] → 2-oxoglutarate [mitochondrion] + L-isoleucine [mitochondrion]
   Genes: G8BQ96_TETPH

27. leucine transaminase (arm) (arm_r_0700)
   2-oxoglutarate + L-leucine → pmet_r_0700  (mitochondrion)
   Genes: G8BQ96_TETPH or G8BQZ4_TETPH

28. leucine transaminase (No1) (r_0700No1)
   3.0933e-07 prot_G8BQ96 [cytoplasm] + pmet_r_0700 [mitochondrion] → 4-methyl-2-oxopentanoate [mitochondrion] + L-glutamate [mitochondrion]
   Genes: G8BQ96_TETPH

29. L-alanine transaminase (reversible) (r_0674_REV), EC 2.6.1.2
   L-glutamate + pyruvate → 2-oxoglutarate + L-alanine  (mitochondrion)
   Genes: G8BMY5_TETPH or G8BYF6_TETPH

30. valine transaminase, mitochondiral (arm) (arm_r_1088)
   2-oxoglutarate + L-valine → pmet_r_1088  (mitochondrion)
   Genes: G8BQ96_TETPH or G8BQZ4_TETPH

31. valine transaminase, mitochondiral (No1) (r_1088No1)
   2.2474e-07 prot_G8BQ96 [cytoplasm] + pmet_r_1088 [mitochondrion] → 3-methyl-2-oxobutanoate [mitochondrion] + L-glutamate [mitochondrion]
   Genes: G8BQ96_TETPH

32. 2-isopropylmalate synthase (r_0025), EC 2.3.3.13
   3-methyl-2-oxobutanoate + acetyl-CoA + H2O → 2-isopropylmalate + CoA + H+  (mitochondrion)
   Genes: G8BV76_TETPH

33. valine transaminase, mitochondiral (reversible) (arm) (arm_r_1088_REV)
   3-methyl-2-oxobutanoate + L-glutamate → pmet_r_1088_REV  (mitochondrion)
   Genes: G8BQ96_TETPH or G8BQZ4_TETPH

34. valine transaminase, mitochondiral (reversible) (No1) (r_1088_REVNo1)
   2.584e-07 prot_G8BQ96 [cytoplasm] + pmet_r_1088_REV [mitochondrion] → 2-oxoglutarate [mitochondrion] + L-valine [mitochondrion]
   Genes: G8BQ96_TETPH

35. valine transaminase, mitochondiral (reversible) (No2) (r_1088_REVNo2)
   2.584e-07 prot_G8BQZ4 [cytoplasm] + pmet_r_1088_REV [mitochondrion] → 2-oxoglutarate [mitochondrion] + L-valine [mitochondrion]
   Genes: G8BQZ4_TETPH

36. N-acteylglutamate synthase (arm) (arm_r_0761)
   acetyl-CoA + L-glutamate → pmet_r_0761  (mitochondrion)
   Genes: G8BXJ2_TETPH or G8C065_TETPH

37. N-acteylglutamate synthase (No1) (r_0761No1)
   pmet_r_0761 [mitochondrion] + 1.1273e-06 prot_G8BXJ2 [cytoplasm] → CoA [mitochondrion] + H+ [mitochondrion] + N-acetyl-L-glutamate [mitochondrion]
   Genes: G8BXJ2_TETPH

38. acetylglutamate kinase (r_0115), EC 1.2.1.38, 2.7.2.8
   ATP + N-acetyl-L-glutamate → ADP + N-acetyl-L-gamma-glutamyl phosphate  (mitochondrion)
   Genes: G8BYH3_TETPH

39. N-acetyl-g-glutamyl-phosphate reductase (r_0759), EC 1.2.1.38, 2.7.2.8
   H+ + N-acetyl-L-gamma-glutamyl phosphate + NADPH → 2-acetamido-5-oxopentanoate + NADP(+) + phosphate  (mitochondrion)
   Genes: G8BYH3_TETPH

40. isocitrate dehydrogenase (arm) (arm_r_2131)
   isocitrate + NADP(+) → pmet_r_2131  (mitochondrion)
   Genes: G8BPV7_TETPH or G8BPG2_TETPH

41. isocitrate dehydrogenase (No1) (r_2131No1)
   4.7646e-06 prot_G8BPV7 [cytoplasm] + pmet_r_2131 [mitochondrion] → 2-oxoglutarate [mitochondrion] + CO2 [mitochondrion] + NADPH [mitochondrion]
   Genes: G8BPV7_TETPH

42. isocitrate dehydrogenase (No2) (r_2131No2)
   4.7646e-06 prot_G8BPG2 [cytoplasm] + pmet_r_2131 [mitochondrion] → 2-oxoglutarate [mitochondrion] + CO2 [mitochondrion] + NADPH [mitochondrion]
   Genes: G8BPG2_TETPH

43. N-acteylglutamate synthase (reversible) (arm) (arm_r_0761_REV)
   CoA + H+ + N-acetyl-L-glutamate → pmet_r_0761_REV  (mitochondrion)
   Genes: G8BXJ2_TETPH or G8C065_TETPH

44. N-acteylglutamate synthase (reversible) (No1) (r_0761_REVNo1)
   1.1273e-06 prot_G8BXJ2 [cytoplasm] + pmet_r_0761_REV [mitochondrion] → acetyl-CoA [mitochondrion] + L-glutamate [mitochondrion]
   Genes: G8BXJ2_TETPH

45. citrate synthase (r_0300), EC 2.3.3.1
   acetyl-CoA + H2O + oxaloacetate → citrate + CoA + H+  (mitochondrion)
   Genes: G8BPX5_TETPH or G8C230_TETPH

46. citrate to cis-aconitate(3-) (arm) (arm_r_0302)
   citrate → pmet_r_0302  (mitochondrion)
   Genes: G8BZK2_TETPH or G8BS05_TETPH

47. citrate to cis-aconitate(3-) (No1) (r_0302No1)
   1.382e-10 prot_G8BZK2 [cytoplasm] + pmet_r_0302 [mitochondrion] → cis-aconitate [mitochondrion] + H2O [mitochondrion]
   Genes: G8BZK2_TETPH

48. cis-aconitate(3-) to isocitrate (arm) (arm_r_0280)
   cis-aconitate + H2O → pmet_r_0280  (mitochondrion)
   Genes: G8BZK2_TETPH or G8BS05_TETPH

49. cis-aconitate(3-) to isocitrate (No1) (r_0280No1)
   pmet_r_0280 [mitochondrion] + 1.382e-10 prot_G8BZK2 [cytoplasm] → isocitrate [mitochondrion]
   Genes: G8BZK2_TETPH

50. isocitrate dehydrogenase (NAD+) (r_0658), EC 1.1.1.41
   isocitrate + NAD → 2-oxoglutarate + CO2 + NADH  (mitochondrion)
   Genes: (G8BSH5_TETPH and G8BZ06_TETPH) or (G8BSH5_TETPH and G8BTL4_TETPH)

51. cis-aconitate(3-) to isocitrate (reversible) (arm) (arm_r_0280_REV)
   isocitrate → pmet_r_0280_REV  (mitochondrion)
   Genes: G8BZK2_TETPH or G8BS05_TETPH

52. cis-aconitate(3-) to isocitrate (reversible) (No1) (r_0280_REVNo1)
   1.382e-10 prot_G8BZK2 [cytoplasm] + pmet_r_0280_REV [mitochondrion] → cis-aconitate [mitochondrion] + H2O [mitochondrion]
   Genes: G8BZK2_TETPH

53. citrate to cis-aconitate(3-) (reversible) (arm) (arm_r_0302_REV)
   cis-aconitate + H2O → pmet_r_0302_REV  (mitochondrion)
   Genes: G8BZK2_TETPH or G8BS05_TETPH

54. citrate to cis-aconitate(3-) (reversible) (No1) (r_0302_REVNo1)
   1.382e-10 prot_G8BZK2 [cytoplasm] + pmet_r_0302_REV [mitochondrion] → citrate [mitochondrion]
   Genes: G8BZK2_TETPH

55. citrate to cis-aconitate(3-) (reversible) (No2) (r_0302_REVNo2)
   1.382e-10 prot_G8BS05 [cytoplasm] + pmet_r_0302_REV [mitochondrion] → citrate [mitochondrion]
   Genes: G8BS05_TETPH

56. cis-aconitate(3-) to isocitrate (reversible) (No2) (r_0280_REVNo2)
   1.382e-10 prot_G8BS05 [cytoplasm] + pmet_r_0280_REV [mitochondrion] → cis-aconitate [mitochondrion] + H2O [mitochondrion]
   Genes: G8BS05_TETPH

57. cis-aconitate(3-) to isocitrate (No2) (r_0280No2)
   pmet_r_0280 [mitochondrion] + 1.382e-10 prot_G8BS05 [cytoplasm] → isocitrate [mitochondrion]
   Genes: G8BS05_TETPH

58. citrate to cis-aconitate(3-) (No2) (r_0302No2)
   1.382e-10 prot_G8BS05 [cytoplasm] + pmet_r_0302 [mitochondrion] → cis-aconitate [mitochondrion] + H2O [mitochondrion]
   Genes: G8BS05_TETPH

59. ornithine transacetylase (No1) (r_0818No1)
   L-glutamate [mitochondrion] + N(2)-acetyl-L-ornithine [mitochondrion] + 1.1273e-06 prot_G8C065 [cytoplasm] → N-acetyl-L-glutamate [mitochondrion] + ornithine [mitochondrion]
   Genes: G8C065_TETPH

60. N-acteylglutamate synthase (reversible) (No2) (r_0761_REVNo2)
   1.1273e-06 prot_G8C065 [cytoplasm] + pmet_r_0761_REV [mitochondrion] → acetyl-CoA [mitochondrion] + L-glutamate [mitochondrion]
   Genes: G8C065_TETPH

61. N-acteylglutamate synthase (No2) (r_0761No2)
   pmet_r_0761 [mitochondrion] + 1.1273e-06 prot_G8C065 [cytoplasm] → CoA [mitochondrion] + H+ [mitochondrion] + N-acetyl-L-glutamate [mitochondrion]
   Genes: G8C065_TETPH

62. valine transaminase, mitochondiral (No2) (r_1088No2)
   2.2474e-07 prot_G8BQZ4 [cytoplasm] + pmet_r_1088 [mitochondrion] → 3-methyl-2-oxobutanoate [mitochondrion] + L-glutamate [mitochondrion]
   Genes: G8BQZ4_TETPH

63. leucine transaminase (No2) (r_0700No2)
   3.0933e-07 prot_G8BQZ4 [cytoplasm] + pmet_r_0700 [mitochondrion] → 4-methyl-2-oxopentanoate [mitochondrion] + L-glutamate [mitochondrion]
   Genes: G8BQZ4_TETPH

64. isoleucine transaminase (reversible) (No2) (r_0664_REVNo2)
   2.584e-07 prot_G8BQZ4 [cytoplasm] + pmet_r_0664_REV [mitochondrion] → 2-oxoglutarate [mitochondrion] + L-isoleucine [mitochondrion]
   Genes: G8BQZ4_TETPH

65. isoleucine transaminase (No2) (r_0664No2)
   2.584e-07 prot_G8BQZ4 [cytoplasm] + pmet_r_0664 [mitochondrion] → (S)-3-methyl-2-oxopentanoate [mitochondrion] + L-glutamate [mitochondrion]
   Genes: G8BQZ4_TETPH

66. 2-aceto-2-hydroxybutanoate synthase (arm) (arm_r_0016)
   2-oxobutanoate + H+ + pyruvate → pmet_r_0016  (mitochondrion)
   Genes: (G8C1L5_TETPH and G8BW51_TETPH) or (G8C1L5_TETPH and G8BW51_TETPH) or G8BW51_TETPH or G8BW51_TETPH

67. 2-aceto-2-hydroxybutanoate synthase (No1) (r_0016No1)
   pmet_r_0016 [mitochondrion] + 1.7253e-05 prot_G8BW51 [cytoplasm] + 1.7253e-05 prot_G8C1L5 [cytoplasm] → (S)-2-acetyl-2-hydroxybutanoate [mitochondrion] + CO2 [mitochondrion]
   Genes: G8C1L5_TETPH and G8BW51_TETPH

68. ketol-acid reductoisomerase (2-aceto-2-hydroxybutanoate) (No1) (r_0669No1)
   (S)-2-acetyl-2-hydroxybutanoate [mitochondrion] + H+ [mitochondrion] + NADPH [mitochondrion] + 0.00039683 prot_G8BYE9 [cytoplasm] → (2R,3R)-2,3-dihydroxy-3-methylpentanoate [mitochondrion] + NADP(+) [mitochondrion]
   Genes: G8BYE9_TETPH

69. dihydroxy-acid dehydratase (2,3-dihydroxy-3-methylpentanoate) (r_0353), EC 4.2.1.9
   (2R,3R)-2,3-dihydroxy-3-methylpentanoate → (S)-3-methyl-2-oxopentanoate + H2O  (mitochondrion)
   Genes: G8BNS9_TETPH

70. 2-aceto-2-hydroxybutanoate synthase (No2) (r_0016No2)
   pmet_r_0016 [mitochondrion] + 1.7253e-05 prot_G8BW51 [cytoplasm] → (S)-2-acetyl-2-hydroxybutanoate [mitochondrion] + CO2 [mitochondrion]
   Genes: G8C1L5_TETPH and G8BW51_TETPH

71. acetolactate synthase (arm) (arm_r_0097)
   H+ + 2 pyruvate → pmet_r_0097  (mitochondrion)
   Genes: (G8C1L5_TETPH and G8BW51_TETPH) or (G8C1L5_TETPH and G8BW51_TETPH) or G8BW51_TETPH or G8BW51_TETPH

72. acetolactate synthase (No1) (r_0097No1)
   3.4507e-05 prot_G8BW51 [cytoplasm] + 3.4507e-05 prot_G8C1L5 [cytoplasm] + pmet_r_0097 [mitochondrion] → 2-acetyllactic acid [mitochondrion] + CO2 [mitochondrion]
   Genes: G8C1L5_TETPH and G8BW51_TETPH

73. acetohydroxy acid isomeroreductase (No1) (r_0096No1)
   2-acetyllactic acid [mitochondrion] + H+ [mitochondrion] + NADPH [mitochondrion] + 0.00039683 prot_G8BYE9 [cytoplasm] → (R)-2,3-dihydroxy-3-methylbutanoate [mitochondrion] + NADP(+) [mitochondrion]
   Genes: G8BYE9_TETPH

74. dihydroxy-acid dehydratase (2,3-dihydroxy-3-methylbutanoate) (r_0352), EC 4.2.1.9
   (R)-2,3-dihydroxy-3-methylbutanoate → 3-methyl-2-oxobutanoate + H2O  (mitochondrion)
   Genes: G8BNS9_TETPH

75. acetolactate synthase (No2) (r_0097No2)
   3.4507e-05 prot_G8BW51 [cytoplasm] + pmet_r_0097 [mitochondrion] → 2-acetyllactic acid [mitochondrion] + CO2 [mitochondrion]
   Genes: G8C1L5_TETPH and G8BW51_TETPH

76. leucine transaminase (reversible) (No2) (r_0700_REVNo2)
   2.584e-07 prot_G8BQZ4 [cytoplasm] + pmet_r_0700_REV [mitochondrion] → 2-oxoglutarate [mitochondrion] + L-leucine [mitochondrion]
   Genes: G8BQZ4_TETPH

77. 2-oxo-4-methyl-3-carboxypentanoate decarboxylation (No2) (r_0030No2)
   2.2474e-07 prot_G8BQZ4 [cytoplasm] + pmet_r_0030 [mitochondrion] → 4-methyl-2-oxopentanoate [mitochondrion] + CO2 [mitochondrion]
   Genes: G8BQZ4_TETPH

78. isocitrate dehydrogenase (NADP+), peroxisomal (arm) (arm_r_0661)
   isocitrate + NADP(+) → pmet_r_0661  (peroxisome)
   Genes: G8BPV7_TETPH or G8BPG2_TETPH

79. isocitrate dehydrogenase (NADP+), peroxisomal (No1) (r_0661No1)
   4.7646e-06 prot_G8BPV7 [cytoplasm] + pmet_r_0661 [peroxisome] → 2-oxoglutarate [peroxisome] + CO2 [peroxisome] + NADPH [peroxisome]
   Genes: G8BPV7_TETPH

80. aspartate transaminase (No1) (r_0218No1)
   2-oxoglutarate [peroxisome] + L-aspartate [peroxisome] + 8.6266e-07 prot_G8BW38 [cytoplasm] → L-glutamate [peroxisome] + oxaloacetate [peroxisome]
   Genes: G8BW38_TETPH

81. tyrosine transaminase (No1) (r_1065No1)
   3-(4-hydroxyphenyl)pyruvate [peroxisome] + L-glutamate [peroxisome] + 1.9841e-05 prot_G8BW38 [cytoplasm] → 2-oxoglutarate [peroxisome] + L-tyrosine [peroxisome]
   Genes: G8BW38_TETPH

82. L-erythro-4-hydroxyglutamate:2-oxoglutarate aminotransferase (No1) (r_0683No1)
   2-oxoglutarate [peroxisome] + erythro-4-hydroxy-L-glutamic acid [peroxisome] + 8.6266e-07 prot_G8BW38 [cytoplasm] → 4-hydroxy-2-oxoglutarate [peroxisome] + L-glutamate [peroxisome]
   Genes: G8BW38_TETPH

83. aspartate transaminase (reversible) (No1) (r_0218_REVNo1)
   L-glutamate [peroxisome] + oxaloacetate [peroxisome] + 4.8393e-07 prot_G8BW38 [cytoplasm] → 2-oxoglutarate [peroxisome] + L-aspartate [peroxisome]
   Genes: G8BW38_TETPH

84. citrate synthase, peroxisomal (r_0301), EC 2.3.3.16
   acetyl-CoA + H2O + oxaloacetate → citrate + CoA + H+  (peroxisome)
   Genes: G8BPX5_TETPH

85. isocitrate dehydrogenase (NADP+), peroxisomal (No2) (r_0661No2)
   4.7646e-06 prot_G8BPG2 [cytoplasm] + pmet_r_0661 [peroxisome] → 2-oxoglutarate [peroxisome] + CO2 [peroxisome] + NADPH [peroxisome]
   Genes: G8BPG2_TETPH

86. 2-aminoadipate transaminase (r_0018), EC 2.6.1.39, 2.6.1.57, 2.6.1.7
   2-oxoadipic acid + L-glutamate → 2-oxoglutarate + L-2-aminoadipate  (cytoplasm)
   Genes: G8BN12_TETPH or G8BT02_TETPH or G8C1T4_TETPH

87. phenylalanine transaminase (r_0851), EC 2.6.1.39, 2.6.1.57
   2-oxoglutarate + L-phenylalanine → keto-phenylpyruvate + L-glutamate  (cytoplasm)
   Genes: G8BT02_TETPH

88. phenylalanine transaminase (reversible) (r_0851_REV), EC 2.6.1.39, 2.6.1.57
   keto-phenylpyruvate + L-glutamate → 2-oxoglutarate + L-phenylalanine  (cytoplasm)
   Genes: G8BT02_TETPH

89. tryptophan transaminase (r_1056), EC 2.6.1.39, 2.6.1.57
   2-oxoglutarate + L-tryptophan → indole-3-pyruvate + L-glutamate  (cytoplasm)
   Genes: G8BT02_TETPH

90. tyrosine transaminase (r_1063), EC 2.6.1.39, 2.6.1.57
   3-(4-hydroxyphenyl)pyruvate + L-glutamate → 2-oxoglutarate + L-tyrosine  (cytoplasm)
   Genes: G8BT02_TETPH

91. 2-aminoadipate transaminase (reversible) (r_0018_REV), EC 2.6.1.39, 2.6.1.57, 2.6.1.7
   2-oxoglutarate + L-2-aminoadipate → 2-oxoadipic acid + L-glutamate  (cytoplasm)
   Genes: G8BN12_TETPH or G8BT02_TETPH or G8C1T4_TETPH

92. aspartate transaminase (reversible) (arm) (arm_r_0216_REV)
   L-glutamate + oxaloacetate → pmet_r_0216_REV  (cytoplasm)
   Genes: G8BW38_TETPH or G8BW78_TETPH

93. aspartate transaminase (reversible) (No1) (r_0216_REVNo1)
   4.8393e-07 prot_G8BW38 + pmet_r_0216_REV → 2-oxoglutarate + L-aspartate  (cytoplasm)
   Genes: G8BW38_TETPH

94. tyrosine transaminase (reversible) (r_1063_REV), EC 2.6.1.39, 2.6.1.57
   2-oxoglutarate + L-tyrosine → 3-(4-hydroxyphenyl)pyruvate + L-glutamate  (cytoplasm)
   Genes: G8BT02_TETPH

95. isoleucine transaminase (reversible) (arm) (arm_r_0663_REV)
   (S)-3-methyl-2-oxopentanoate + L-glutamate → pmet_r_0663_REV  (cytoplasm)
   Genes: G8BQ96_TETPH or G8BQZ4_TETPH

96. isoleucine transaminase (reversible) (No1) (r_0663_REVNo1)
   2.584e-07 prot_G8BQ96 + pmet_r_0663_REV → 2-oxoglutarate + L-isoleucine  (cytoplasm)
   Genes: G8BQ96_TETPH

97. aspartate transaminase (arm) (arm_r_0216)
   2-oxoglutarate + L-aspartate → pmet_r_0216  (cytoplasm)
   Genes: G8BW38_TETPH or G8BW78_TETPH

98. aspartate transaminase (No1) (r_0216No1)
   pmet_r_0216 + 8.6266e-07 prot_G8BW38 → L-glutamate + oxaloacetate  (cytoplasm)
   Genes: G8BW38_TETPH

99. leucine transaminase (reversible) (arm) (arm_r_0699_REV)
   4-methyl-2-oxopentanoate + L-glutamate → pmet_r_0699_REV  (cytoplasm)
   Genes: G8BQ96_TETPH or G8BQZ4_TETPH

100. leucine transaminase (reversible) (No1) (r_0699_REVNo1)
   2.584e-07 prot_G8BQ96 + pmet_r_0699_REV → 2-oxoglutarate + L-leucine  (cytoplasm)
   Genes: G8BQ96_TETPH

101. isoleucine transaminase (arm) (arm_r_0663)
   2-oxoglutarate + L-isoleucine → pmet_r_0663  (cytoplasm)
   Genes: G8BQ96_TETPH or G8BQZ4_TETPH

102. isoleucine transaminase (No1) (r_0663No1)
   2.584e-07 prot_G8BQ96 + pmet_r_0663 → (S)-3-methyl-2-oxopentanoate + L-glutamate  (cytoplasm)
   Genes: G8BQ96_TETPH

103. valine transaminase (reversible) (arm) (arm_r_1087_REV)
   3-methyl-2-oxobutanoate + L-glutamate → pmet_r_1087_REV  (cytoplasm)
   Genes: G8BQ96_TETPH or G8BQZ4_TETPH

104. valine transaminase (reversible) (No1) (r_1087_REVNo1)
   2.584e-07 prot_G8BQ96 + pmet_r_1087_REV → 2-oxoglutarate + L-valine  (cytoplasm)
   Genes: G8BQ96_TETPH

105. L-erythro-4-hydroxyglutamate:2-oxoglutarate aminotransferase (No1) (r_0681No1)
   2-oxoglutarate + erythro-4-hydroxy-L-glutamic acid + 8.6266e-07 prot_G8BW38 → 4-hydroxy-2-oxoglutarate + L-glutamate  (cytoplasm)
   Genes: G8BW38_TETPH

106. leucine transaminase (arm) (arm_r_0699)
   2-oxoglutarate + L-leucine → pmet_r_0699  (cytoplasm)
   Genes: G8BQ96_TETPH or G8BQZ4_TETPH

107. leucine transaminase (No1) (r_0699No1)
   3.0933e-07 prot_G8BQ96 + pmet_r_0699 → 4-methyl-2-oxopentanoate + L-glutamate  (cytoplasm)
   Genes: G8BQ96_TETPH

108. leucine transaminase (No2) (r_0699No2)
   3.0933e-07 prot_G8BQZ4 + pmet_r_0699 → 4-methyl-2-oxopentanoate + L-glutamate  (cytoplasm)
   Genes: G8BQZ4_TETPH

109. valine transaminase (arm) (arm_r_1087)
   2-oxoglutarate + L-valine → pmet_r_1087  (cytoplasm)
   Genes: G8BQ96_TETPH or G8BQZ4_TETPH

110. valine transaminase (No1) (r_1087No1)
   2.2474e-07 prot_G8BQ96 + pmet_r_1087 → 3-methyl-2-oxobutanoate + L-glutamate  (cytoplasm)
   Genes: G8BQ96_TETPH

111. 2-isopropylmalate synthase (r_0024), EC 2.3.3.13
   3-methyl-2-oxobutanoate + acetyl-CoA + H2O → 2-isopropylmalate + CoA + H+  (cytoplasm)
   Genes: G8BV76_TETPH

112. 2-isopropylmalate hydratase (reversible) (No1) (r_0023_REVNo1)
   2-isopropylmalate + 2.9965e-05 prot_G8BZG6 → 2-isopropylmaleic acid + H2O  (cytoplasm)
   Genes: G8BZG6_TETPH

113. 2-isopropylmalate hydratase (No1) (r_0023No1)
   2-isopropylmaleic acid + H2O + 2.9965e-05 prot_G8BZG6 → 2-isopropylmalate  (cytoplasm)
   Genes: G8BZG6_TETPH

114. 3-isopropylmalate dehydratase (reversible) (No1) (r_0060_REVNo1)
   2-isopropylmaleic acid + H2O + 2.9965e-05 prot_G8BZG6 → (2R,3S)-3-isopropylmalate  (cytoplasm)
   Genes: G8BZG6_TETPH

115. 3-isopropylmalate dehydratase (No1) (r_0060No1)
   (2R,3S)-3-isopropylmalate + 2.9965e-05 prot_G8BZG6 → 2-isopropylmaleic acid + H2O  (cytoplasm)
   Genes: G8BZG6_TETPH

116. 3-isopropylmalate dehydrogenase (No1) (r_0061No1)
   (2R,3S)-3-isopropylmalate + NAD + 3.0694e-05 prot_G8BPW4 → (2S)-2-isopropyl-3-oxosuccinate + H+ + NADH  (cytoplasm)
   Genes: G8BPW4_TETPH

117. 2-oxo-4-methyl-3-carboxypentanoate decarboxylation (arm) (arm_r_0029)
   (2S)-2-isopropyl-3-oxosuccinate + H+ → pmet_r_0029  (cytoplasm)
   Genes: G8BQ96_TETPH or G8BQZ4_TETPH

118. 2-oxo-4-methyl-3-carboxypentanoate decarboxylation (No1) (r_0029No1)
   2.2474e-07 prot_G8BQ96 + pmet_r_0029 → 4-methyl-2-oxopentanoate + CO2  (cytoplasm)
   Genes: G8BQ96_TETPH

119. 2-oxo-4-methyl-3-carboxypentanoate decarboxylation (No2) (r_0029No2)
   2.2474e-07 prot_G8BQZ4 + pmet_r_0029 → 4-methyl-2-oxopentanoate + CO2  (cytoplasm)
   Genes: G8BQZ4_TETPH

120. valine transaminase (No2) (r_1087No2)
   2.2474e-07 prot_G8BQZ4 + pmet_r_1087 → 3-methyl-2-oxobutanoate + L-glutamate  (cytoplasm)
   Genes: G8BQZ4_TETPH

121. valine transaminase (reversible) (No2) (r_1087_REVNo2)
   2.584e-07 prot_G8BQZ4 + pmet_r_1087_REV → 2-oxoglutarate + L-valine  (cytoplasm)
   Genes: G8BQZ4_TETPH

122. isoleucine transaminase (No2) (r_0663No2)
   2.584e-07 prot_G8BQZ4 + pmet_r_0663 → (S)-3-methyl-2-oxopentanoate + L-glutamate  (cytoplasm)
   Genes: G8BQZ4_TETPH

123. leucine transaminase (reversible) (No2) (r_0699_REVNo2)
   2.584e-07 prot_G8BQZ4 + pmet_r_0699_REV → 2-oxoglutarate + L-leucine  (cytoplasm)
   Genes: G8BQZ4_TETPH

124. aspartate transaminase (No2) (r_0216No2)
   pmet_r_0216 + 8.6266e-07 prot_G8BW78 → L-glutamate + oxaloacetate  (cytoplasm)
   Genes: G8BW78_TETPH

125. isoleucine transaminase (reversible) (No2) (r_0663_REVNo2)
   2.584e-07 prot_G8BQZ4 + pmet_r_0663_REV → 2-oxoglutarate + L-isoleucine  (cytoplasm)
   Genes: G8BQZ4_TETPH

126. aspartate kinase (No1) (r_0215No1)
   ATP + L-aspartate + 1.2237e-06 prot_G8BRA0 → 4-phospho-L-aspartate + ADP  (cytoplasm)
   Genes: G8BRA0_TETPH

127. aspartate-semialdehyde dehydrogenase (r_0219), EC 1.2.1.11
   4-phospho-L-aspartate + H+ + NADPH → L-aspartate 4-semialdehyde + NADP(+) + phosphate  (cytoplasm)
   Genes: G8BMV3_TETPH

128. isocitrate dehydrogenase (NADP) (arm) (arm_r_0659)
   isocitrate + NADP(+) → pmet_r_0659  (cytoplasm)
   Genes: G8BPV7_TETPH or G8BPG2_TETPH

129. isocitrate dehydrogenase (NADP) (No1) (r_0659No1)
   pmet_r_0659 + 4.7646e-06 prot_G8BPV7 → 2-oxoglutarate + CO2 + NADPH  (cytoplasm)
   Genes: G8BPV7_TETPH

130. isocitrate dehydrogenase (NADP) (No2) (r_0659No2)
   pmet_r_0659 + 4.7646e-06 prot_G8BPG2 → 2-oxoglutarate + CO2 + NADPH  (cytoplasm)
   Genes: G8BPG2_TETPH

131. aspartate transaminase (reversible) (No2) (r_0216_REVNo2)
   4.8393e-07 prot_G8BW78 + pmet_r_0216_REV → 2-oxoglutarate + L-aspartate  (cytoplasm)
   Genes: G8BW78_TETPH

132. citrate to cis-aconitate(3-), cytoplasmic (arm) (arm_r_0303)
   citrate → pmet_r_0303  (cytoplasm)
   Genes: G8BZK2_TETPH or G8BS05_TETPH

133. citrate to cis-aconitate(3-), cytoplasmic (No1) (r_0303No1)
   1.382e-10 prot_G8BZK2 + pmet_r_0303 → cis-aconitate + H2O  (cytoplasm)
   Genes: G8BZK2_TETPH

134. cis-aconitate(3-) to isocitrate (arm) (arm_r_2305)
   cis-aconitate + H2O → pmet_r_2305  (cytoplasm)
   Genes: G8BZK2_TETPH or G8BS05_TETPH

135. cis-aconitate(3-) to isocitrate (No1) (r_2305No1)
   1.382e-10 prot_G8BZK2 + pmet_r_2305 → isocitrate  (cytoplasm)
   Genes: G8BZK2_TETPH

136. cis-aconitate(3-) to isocitrate (reversible) (arm) (arm_r_2305_REV)
   isocitrate → pmet_r_2305_REV  (cytoplasm)
   Genes: G8BZK2_TETPH or G8BS05_TETPH

137. cis-aconitate(3-) to isocitrate (reversible) (No1) (r_2305_REVNo1)
   1.382e-10 prot_G8BZK2 + pmet_r_2305_REV → cis-aconitate + H2O  (cytoplasm)
   Genes: G8BZK2_TETPH

138. citrate to cis-aconitate(3-), cytoplasmic (reversible) (arm) (arm_r_0303_REV)
   cis-aconitate + H2O → pmet_r_0303_REV  (cytoplasm)
   Genes: G8BZK2_TETPH or G8BS05_TETPH

139. citrate to cis-aconitate(3-), cytoplasmic (reversible) (No1) (r_0303_REVNo1)
   1.382e-10 prot_G8BZK2 + pmet_r_0303_REV → citrate  (cytoplasm)
   Genes: G8BZK2_TETPH

140. citrate to cis-aconitate(3-), cytoplasmic (reversible) (No2) (r_0303_REVNo2)
   1.382e-10 prot_G8BS05 + pmet_r_0303_REV → citrate  (cytoplasm)
   Genes: G8BS05_TETPH

141. cis-aconitate(3-) to isocitrate (reversible) (No2) (r_2305_REVNo2)
   1.382e-10 prot_G8BS05 + pmet_r_2305_REV → cis-aconitate + H2O  (cytoplasm)
   Genes: G8BS05_TETPH

142. cis-aconitate(3-) to isocitrate (No2) (r_2305No2)
   1.382e-10 prot_G8BS05 + pmet_r_2305 → isocitrate  (cytoplasm)
   Genes: G8BS05_TETPH

143. citrate to cis-aconitate(3-), cytoplasmic (No2) (r_0303No2)
   1.382e-10 prot_G8BS05 + pmet_r_0303 → cis-aconitate + H2O  (cytoplasm)
   Genes: G8BS05_TETPH